FAD biosynthesis in Rhodoferax sediminis

Class: Cofactor biosynthesis. Proteins placed by automatic annotation (unreviewed entries).

Sub-pathway: FAD from FMN
Step 1 of 1: FAD synthase (EC 2.7.7.2); riboflavin kinase (EC 2.7.1.26). Genes: EUB48_05575 (A0A515D8T0), EUB48_08880 (A0A515DH63)
  FMN + ATP + H(+) = FAD + diphosphate [RHEA:17237]
  riboflavin + ATP = FMN + ADP + H(+) [RHEA:14357]
